# Carbohydrate metabolism > sorbitol metabolism > sorbitol dehydrogenase

Organism: Lotus japonicus
Source: MapMan bin assignment (MapMan store resource 543)

Genes assigned to this bin (1):
- lotjagi2g1v0151100

Identifier: 3.5.2
Parent bin: Carbohydrate metabolism > sorbitol metabolism
